One subsystem of EMBL GEMs Streptomyces jeddahensis G25 2015, a genome-scale metabolic model of Streptomyces jeddahensis G25 2015: 5 reactions and 1 gene.
The model file names no subsystems; reactions are grouped by the subsystem or pathway that their identifiers have in BiGG, VMH, KEGG or MetaCyc, so a group may be only a fragment of its pathway.

- H2O + 3'-AMP → Adenosine + Phosphate in the cytosol. 3  nucleotidase  3  AMP (EC 3.1.3.6), encoded by WP_067270441.1.
- H2O + 3'-UMP → Phosphate + Uridine in the cytosol. 3  nucleotidase  3  UMP (EC 3.1.3.6), encoded by WP_067270441.1.
- H2O + 3'-cmp → Cytidine + Phosphate in the cytosol. 3  nucleotidase  3  cMP (EC 3.1.3.6), encoded by WP_067270441.1.
- H2O + 3'-GMP → Guanosine + Phosphate in the cytosol. 3  nucleotidase  guanosine 3  phosphate (EC 3.1.3.6), encoded by WP_067270441.1.
- ATP + Deoxycytidine → ADP + DCMP + H+ in the cytosol. Deoxycytidine kinase (EC 2.7.1.145, 2.7.1.213, 2.7.1.74), no gene assigned.

Subsystem: Nucleotides and nucleic acids